# Cell wall organisation > cellulose > cellulose modification > class-C endo-1,4-beta-glucanase

Organism: Asparagus officinalis
Source: MapMan bin assignment (PLAZA 5.0)

Genes assigned to this bin (5):
evm.TU.AsparagusV1_09.1126.V1.1 evm.TU.AsparagusV1_01.424.V1.1 evm.TU.AsparagusV1_05.1196.V1.1 evm.TU.AsparagusV1_07.2275.V1.1 evm.TU.AsparagusV1_04.3184.V1.1

Identifier: 21.1.3.2
Parent bin: Cell wall organisation > cellulose > cellulose modification
